Pyruvate metabolism in Bacteroides timonensis AP1
Subsystem of AGORA2 Bacteroides timonensis AP1, a genome-scale metabolic model of Bacteroides timonensis AP1, version 2.01. It holds 15 reactions and 21 genes.

1. acetate kinase, EC 2.7.2.1
   Acetate + ATP <-> Acetyl phosphate + ADP  (cytosol)
   Genes: g.207957.CDS.5677
   MetaNetX MNXR390

2. phosphotransacetylase, EC 2.3.1.8
   Acetyl-CoA + phosphate <-> Acetyl phosphate + CoA  (cytosol)
   Genes: g.207957.CDS.5090
   MetaNetX MNXR4502

3. alcohol dehydrogenase (glycerol), EC 1.1.1.1
   D-Glyceraldehyde + H+ + NADH <-> Glycerol + NAD+  (cytosol)
   Genes: g.207957.CDS.5388 or g.207957.CDS.2491 or g.207957.CDS.5382 or g.207957.CDS.2147 or g.207957.CDS.2404 or g.207957.CDS.4027 or g.207957.CDS.2443
   MetaNetX MNXR68334

4. alcohol dehydrogenase (butanol), EC 1.1.1.-
   butanol + NAD+ <-> Butanal + H+ + NADH  (cytosol)
   Genes: g.207957.CDS.1702 and unknown gene
   MetaNetX MNXR15352

5. D-Lactate dehydrogenase irreversible, EC 1.1.2.4, 1.1.2.5
   2 Ferricytochrome c + D-lactate -> 2 Ferrocytochrome C + 2 H+ + Pyruvate  (cytosol)
   Genes: g.207957.CDS.5120
   MetaNetX MNXR68632

6. D-Lactate Dehydrogenase, EC 1.1.1.28
   D-lactate + NAD+ <-> H+ + NADH + Pyruvate  (cytosol)
   Genes: g.207957.CDS.5120 or g.207957.CDS.5120
   Rhea 16372; KEGG R00704; MetaNetX MNXR101037

7. pyruvate formate lyase, EC 2.3.1.54
   CoA + Pyruvate -> Acetyl-CoA + Formate  (cytosol)
   Genes: g.207957.CDS.5132 or (g.207957.CDS.5710 or g.207957.CDS.4319)
   MetaNetX MNXR4175

8. Acetyl-CoA:carbon-dioxide ligase (ADP-forming), EC 6.4.1.2
   Acetyl-CoA + Carboxybiotin-carboxyl-carrier protein -> Holocarboxylase (biotin covalent bound to Lys residue of apoC) + Malonyl-CoA  (cytosol)
   Genes: g.207957.CDS.5589 and g.207957.CDS.5589
   MetaNetX MNXR48676

9. Pyruvate-flavodoxin oxidoreductase (EC 1.2.7.-), EC 1.2.7.1
   Acetyl-CoA + CO2 + Reduced ferredoxin <-> CoA + Oxidized ferredoxin + H+ + Pyruvate  (cytosol)
   Genes: g.207957.CDS.102
   MetaNetX MNXR84837

10. S lactate acetaldehyde lyase formate forming
   L-lactate -> Acetaldehyde + Formate  (cytosol)
   Genes: g.207957.CDS.3626

11. Lactaldehyde reductase (glycolaldehyde)
   glycolaldehyde + H+ + NADH <-> 1,2-Ethanediol + NAD+  (cytosol)
   Genes: g.207957.CDS.3529
   MetaNetX MNXR14888

12. D-lactate dehydrogenase, EC 1.1.2.4
   D-lactate + Ubiquinone-8 -> Pyruvate + Ubiquinol-8  (cytosol)
   Genes: g.207957.CDS.5120
   MetaNetX MNXR69308

13. Malic Enzyme (NADP), EC 1.1.1.40
   L-malate + NADP+ -> CO2 + NADPH + Pyruvate  (cytosol)
   Genes: g.207957.CDS.1427
   Rhea 18256; KEGG R00216; MetaNetX MNXR101443

14. Methylglyoxal Synthase, EC 4.2.3.3
   Dihydroxyacetone phosphate -> methylglyoxal + phosphate  (cytosol)
   Genes: g.207957.CDS.2710
   Rhea 17940; KEGG R01016; MetaNetX MNXR101551

15. Lactoylglutathione Lyase, EC 4.4.1.5
   Reduced glutathione + methylglyoxal -> (R)-S-lactoylglutathionate(1-)  (cytosol)
   Genes: g.207957.CDS.5758
   Rhea 19072; KEGG R02530; MetaNetX MNXR100355

Genes: g.207957.CDS.5589, g.207957.CDS.5677, g.207957.CDS.5388, g.207957.CDS.2491, g.207957.CDS.5382, g.207957.CDS.2147, g.207957.CDS.2404, g.207957.CDS.4027, g.207957.CDS.2443, g.207957.CDS.1702, g.207957.CDS.5120, g.207957.CDS.3626, g.207957.CDS.3529, g.207957.CDS.5758, g.207957.CDS.1427, g.207957.CDS.2710, g.207957.CDS.5132, g.207957.CDS.5710, g.207957.CDS.4319, g.207957.CDS.102, g.207957.CDS.5090